AGORA2 Barnesiella intestinihominis ERR2221140: Lysine metabolism
Organism: Barnesiella intestinihominis ERR2221140
4 reactions and 3 genes.

1. L,L-diaminopimelate aminotransferase, EC 2.6.1.83
   LL-2,6-Diaminoheptanedioate + 2-Oxoglutarate ⇌ L-glutamate + H2O + H+ + 2,3,4,5-Tetrahydrodipicolinate  (cytosol)
   Genes: ERR2221140.contigs.RAST.CDS.1717

2. diaminopimelate epimerase, EC 5.1.1.7
   LL-2,6-Diaminoheptanedioate ⇌ meso-2,6-Diaminoheptanedioate  (cytosol)
   Genes: ERR2221140.contigs.RAST.CDS.1718

3. diaminopimelate decarboxylase, EC 4.1.1.20
   meso-2,6-Diaminoheptanedioate + H+ → CO2 + L-lysine  (cytosol)
   Genes: ERR2221140.contigs.RAST.CDS.1687

4. L-2-Amino-6-oxopimelate conversion to 2,3,4,5-Tetrahydrodipicolinate (spontaneous)
   L-2-Amino-6-oxopimelate → H2O + H+ + 2,3,4,5-Tetrahydrodipicolinate  (cytosol)

Genes: ERR2221140.contigs.RAST.CDS.1717, ERR2221140.contigs.RAST.CDS.1687, ERR2221140.contigs.RAST.CDS.1718